A KEGG organism pathway
Organism: Ralstonia mannitolilytica (Prokaryotes > Bacteria > Betaproteobacteria > Ralstonia)
Projected from a reference pathway through KEGG orthologs, so not all of it need apply to this organism.
Only part of this genome's gene assignments is listed here.

Genes:
* secA (TK49_06230): preprotein translocase subunit SecA [K03070; EC 7.4.2.8]
* TK49_04815: preprotein translocase subunit SecB [K03071]
* TK49_05990: preprotein translocase subunit SecD [K03072]
* TK49_00850: preprotein translocase subunit SecE [K03073]
* TK49_05985: preprotein translocase subunit SecF [K03074]
* TK49_13845: preprotein translocase subunit SecG [K03075]
* secY (TK49_00635): preprotein translocase subunit SecY [K03076]
* TK49_09535: signal peptidase [K03100; EC 3.4.21.89]
* TK49_00995: peptidase [K03101; EC 3.4.23.36]
* TK49_15590: peptidase A8 [K03101; EC 3.4.23.36]
* TK49_16540: peptidase A8 [K03101; EC 3.4.23.36]
* TK49_22520: peptidase [K03101; EC 3.4.23.36]
* TK49_06350: signal recognition particle [K03106; EC 3.6.5.4]
* TK49_04985: cell division protein FtsY [K03110]
* TK49_00345: preprotein translocase subunit TatA [K03116]
* tatB (TK49_00340): preprotein translocase [K03117]
* TK49_00335: twin-arginine protein translocation system subunit TatC [K03118]
* TK49_05995: preprotein translocase subunit YajC [K03210]
* TK49_03575: insertase [K03217]

This pathway is Protein export - Ralstonia mannitolilytica.
KEGG pathway rmn03060
Class: Genetic Information Processing > Folding, sorting and degradation

The protein export is the active transport of proteins from the cytoplasm to the exterior of the cell, or to the periplasmic compartment in Gram-negative bacteria. The sec dependent pathway is the general protein export system that transports newly synthesized proteins into or across the cell membrane. The translocation channel is formed from a conserved trimeric membrane protein complex, called the Sec61/SecY complex. The twin-arginine translocation (Tat) pathway is another protein transport system that transports folded proteins in bacteria, archaea, and chloroplasts. Many Tat systems comprise three functionally different membrane proteins, TatA, TatB, and TatC, but TatA and TatE seem to have overlapping functions, with TatA having by far the more important role.
